A KEGG organism pathway
Organism: Clavispora lusitaniae CBS 6936 (Eukaryotes > Fungi > Ascomycetes > Pichiomycetes)
Projected from a reference pathway through KEGG orthologs, so not all of it need apply to this organism.

Reaction sequence 1 (genes listed for only part of it)
1) GTP => Formamidopyrimidine nucleoside triphosphate. GTP + H2O <=> Formamidopyrimidine nucleoside triphosphate (R00428, EC 3.5.4.16). Catalysed by GTP cyclohydrolase IA: A9F13_21g00715.
2) Formamidopyrimidine nucleoside triphosphate => 2,5-Diaminopyrimidine nucleoside triphosphate. Formamidopyrimidine nucleoside triphosphate + H2O <=> 2,5-Diaminopyrimidine nucleoside triphosphate + Formate (R05046, EC 3.5.4.16). Catalysed by GTP cyclohydrolase IA: A9F13_21g00715.
3) 2,5-Diaminopyrimidine nucleoside triphosphate <=> 2,5-Diamino-6-(5'-triphosphoryl-3',4'-trihydroxy-2'-oxopentyl)-amino-4-oxopyrimidine (R05048, EC 3.5.4.16). Catalysed by GTP cyclohydrolase IA: A9F13_21g00715.
4) 2,5-Diamino-6-(5'-triphosphoryl-3',4'-trihydroxy-2'-oxopentyl)-amino-4-oxopyrimidine => 7,8-Dihydroneopterin 3'-triphosphate. 7,8-Dihydroneopterin 3'-triphosphate + H2O <=> 2,5-Diamino-6-(5'-triphosphoryl-3',4'-trihydroxy-2'-oxopentyl)-amino-4-oxopyrimidine (R04639, EC 3.5.4.16). Catalysed by GTP cyclohydrolase IA: A9F13_21g00715.
5) 7,8-Dihydroneopterin 3'-triphosphate => Dihydroneopterin phosphate. Reaction R04638. No gene is listed for this step.
6) Dihydroneopterin phosphate => 7,8-Dihydroneopterin. Reaction R04621. No gene is listed for this step.
* Alternative to steps 5-6: 7,8-Dihydroneopterin 3'-triphosphate => 7,8-Dihydroneopterin. 7,8-Dihydroneopterin 3'-triphosphate + 3 H2O <=> 7,8-Dihydroneopterin + 3 Orthophosphate (R04620, EC 3.1.3.1). Catalysed by alkaline phosphatase: A9F13_14g00550.
7) 7,8-Dihydroneopterin => 6-(Hydroxymethyl)-7,8-dihydropterin. 7,8-Dihydroneopterin <=> Glycolaldehyde + 6-(Hydroxymethyl)-7,8-dihydropterin (R03504, EC 4.1.2.25). Catalysed by dihydroneopterin aldolase / 2-amino-4-hydroxy-6-hydroxymethyldihydropteridine diphosphokinase / dihydropteroate synthase: A9F13_01g08085.
8) 6-(Hydroxymethyl)-7,8-dihydropterin => 6-Hydroxymethyl-7,8-dihydropterin diphosphate. ATP + 6-(Hydroxymethyl)-7,8-dihydropterin <=> AMP + 6-Hydroxymethyl-7,8-dihydropterin diphosphate (R03503, EC 2.7.6.3). Catalysed by dihydroneopterin aldolase / 2-amino-4-hydroxy-6-hydroxymethyldihydropteridine diphosphokinase / dihydropteroate synthase: A9F13_01g08085.
9) From the product of step 7: 6-(Hydroxymethyl)-7,8-dihydropterin => Dihydropteroate. 6-(Hydroxymethyl)-7,8-dihydropterin + 4-Aminobenzoate <=> Dihydropteroate + H2O (R03066, EC 2.5.1.15). Catalysed by dihydroneopterin aldolase / 2-amino-4-hydroxy-6-hydroxymethyldihydropteridine diphosphokinase / dihydropteroate synthase: A9F13_01g08085.
10) From the product of step 8: 6-Hydroxymethyl-7,8-dihydropterin diphosphate => Dihydropteroate. 6-Hydroxymethyl-7,8-dihydropterin diphosphate + 4-Aminobenzoate <=> Diphosphate + Dihydropteroate (R03067, EC 2.5.1.15). Catalysed by dihydroneopterin aldolase / 2-amino-4-hydroxy-6-hydroxymethyldihydropteridine diphosphokinase / dihydropteroate synthase: A9F13_01g08085.
11) Dihydropteroate => Dihydrofolate. ATP + Dihydropteroate + L-Glutamate <=> ADP + Orthophosphate + Dihydrofolate (R02237, EC 6.3.2.12, 6.3.2.17). Catalysed by folylpolyglutamate synthase: A9F13_03g01353; dihydrofolate synthase: A9F13_05g02915.
12) Dihydrofolate <=> Tetrahydrofolate. Tetrahydrofolate + NAD+ <=> Dihydrofolate + NADH + H+ (R00936, EC 1.5.1.3). Catalysed by dihydrofolate reductase: A9F13_09g01507. Alternatively: Tetrahydrofolate + NADP+ <=> Dihydrofolate + NADPH + H+ (R00939, EC 1.5.1.3). Catalysed by dihydrofolate reductase: A9F13_09g01507.

Further reactions
* GTP => 2,5-Diamino-6-(5-phospho-D-ribosylamino)pyrimidin-4(3H)-one. GTP + 4 H2O <=> Formate + 2,5-Diamino-6-(5-phospho-D-ribosylamino)pyrimidin-4(3H)-one + 2 Orthophosphate (R00425, EC 3.5.4.25). Catalysed by GTP cyclohydrolase II: A9F13_02g04235.
* Dihydrofolate <=> Folate. Dihydrofolate + NAD+ <=> Folate + NADH + H+ (R02235, EC 1.5.1.3). Catalysed by dihydrofolate reductase: A9F13_09g01507.
* Folate => Tetrahydrofolate. Tetrahydrofolate + 2 NAD+ <=> Folate + 2 NADH + 2 H+ (R00937, EC 1.5.1.3). Catalysed by dihydrofolate reductase: A9F13_09g01507.
* Tetrahydrofolate <=> THF-L-glutamate. ATP + Tetrahydrofolate + L-Glutamate <=> ADP + Orthophosphate + THF-L-glutamate (R00942, EC 6.3.2.17). Catalysed by folylpolyglutamate synthase: A9F13_03g01353.
* Folate => Tetrahydrofolate. Tetrahydrofolate + 2 NADP+ <=> Folate + 2 NADPH + 2 H+ (R00940, EC 1.5.1.3). Catalysed by dihydrofolate reductase: A9F13_09g01507.
* Dihydrofolate <=> Folate. Dihydrofolate + NADP+ <=> Folate + NADPH + H+ (R02236, EC 1.5.1.3). Catalysed by dihydrofolate reductase: A9F13_09g01507.
* 4a-Hydroxytetrahydrobiopterin => Dihydrobiopterin. 4a-Hydroxytetrahydrobiopterin <=> Dihydrobiopterin + H2O (R04734, EC 4.2.1.96). Catalysed by 4a-hydroxytetrahydrobiopterin dehydratase: A9F13_08g01375.
* 7,8-Dihydrobiopterin => Tetrahydrobiopterin. Tetrahydrobiopterin + NADP+ <=> 7,8-Dihydrobiopterin + NADPH + H+ (R11765, EC 1.5.1.3). Catalysed by dihydrofolate reductase: A9F13_09g01507.
* Chorismate => 4-Amino-4-deoxychorismate. Chorismate + L-Glutamine <=> 4-Amino-4-deoxychorismate + L-Glutamate (R01716, EC 2.6.1.85). Catalysed by para-aminobenzoate synthetase: A9F13_07g03069.
* THF-polyglutamate <=> THF-polyglutamate. ATP + THF-polyglutamate(n) + L-Glutamate <=> ADP + Orthophosphate + THF-polyglutamate(n+1) (R04241, EC 6.3.2.17). Catalysed by folylpolyglutamate synthase: A9F13_03g01353.

The pathway described above: Folate biosynthesis - Clavispora lusitaniae CBS 6936
KEGG pathway clus00790
Class: Metabolism > Metabolism of cofactors and vitamins
